Pathway: Phosphotransferase system (PTS) - Streptomyces bingchenggensis
KEGG pathway sbh02060
Organism: Streptomyces bingchenggensis (Prokaryotes > Bacteria > Actinomycetota > Streptomyces)
The steps and any description are KEGG's general ones. This genome's genes are matched to them by orthology.
Class: Environmental Information Processing > Membrane transport

Interactions and regulation (reference wiring, genes placed by orthology):
  Key: -> activation, -| inhibition, => induced expression, =| repressed expression, --- binding, -+- dissociation, ..> indirect effect, -/- lost interaction, ... state change.
  SBI_01987 [ptsI] -> SBI_03281 [ptsH] (phosphorylation)
  SBI_03281 [ptsH] -> SBI_01986 [crr]; ptsC; SBI_04453 [manP] (phosphorylation)
  SBI_01986 [crr] is linked to D-Glucose 6-phosphate (relation type not given)
  ptsC is linked to N-Acetyl-D-glucosamine 6-phosphate (relation type not given)
  SBI_01986 [crr] is linked to Maltose 6'-phosphate/D-Glucose 6-phosphate (relation type not given)
  SBI_01986 [crr] is linked to Arbutin 6-phosphate/Salicin 6-phosphate/6-Phospho-beta-D-glucosyl-(1,4)-D-glucose (relation type not given)
  SBI_01986 [crr] is linked to N-Acetylmuramic acid 6-phosphate (relation type not given)
  SBI_01986 [crr] is linked to alpha,alpha'-Trehalose 6-phosphate (relation type not given)
  SBI_04453 [manP] -> D-Mannose 6-phosphate (phosphorylation)
  D-Glucose is linked to SBI_01986 [crr] (relation type not given)
  SBI_06474 [fruK] is linked to beta-D-Fructose 1,6-bisphosphate (relation type not given)
  N-Acetyl-D-glucosamine is linked to ptsC (relation type not given)
  Maltose/D-Glucose is linked to SBI_01986 [crr] (relation type not given)
  Arbutin/Salicin/Cellobiose is linked to SBI_01986 [crr] (relation type not given)
  alpha,alpha-Trehalose is linked to SBI_01986 [crr] (relation type not given)
  N-Acetylmuramate is linked to SBI_01986 [crr] (relation type not given)
  D-Mannose -> SBI_04453 [manP] (phosphorylation)

Genes:
  SBI_01987: phosphoenolpyruvate-protein phosphotransferase [K08483; EC 2.7.3.9]
  SBI_03281: phosphocarrier protein HPr [K02784]
  SBI_01986: phosphoenolpyruvate-dependent sugar phosphotransferase [K02777; EC 2.7.1.-]
  ptsC (SBI_06686): PTS transmembrane component [K02804; EC 2.7.1.193]
  SBI_04453: PTS system, fructose subfamily, IIC subunit [K25814; EC 2.7.1.191]
  SBI_06474: 1-phosphofructokinase [K00882; EC 2.7.1.56]
